Organism: Rattus norvegicus (translated from human by orthology)

Regulation collected from pathway and interaction resources:
- App (Amyloid-beta precursor protein) acts on [this gene product] [CellTalkDB; PMID 24069330]
- Signalling regulators without a cited paper, each activates [this gene product]: Tgfb1 [Wang]
- Foxp3 regulates transcription of [this gene product] [HTRIdb; PMID 20554955]
- Myc (Myc proto-oncogene protein) induces transcription of [this gene product] [DoRothEA-A, HTRI, HTRIdb, RegNetwork, TRED, DoRothEA confidence A; PMID 12695333]
- Pgr induces transcription of [this gene product] [ExTRI, NTNU.Curated; PMID 12940822]
- Rorc represses transcription of [this gene product] [ExTRI, NTNU.Curated; PMID 24812667]
- Setbp1 represses transcription of [this gene product] [TRRUST, DoRothEA confidence D; PMID 18419541]

Target: Ptger2
Identifier: Q62928
Protein name: Prostaglandin E2 receptor EP2 subtype